MapMan bin: Protein modification > phosphorylation > CK protein kinase superfamily > protein kinase (MLK)
Species: Sorghum bicolor
Database: MapMan bin assignment (PLAZA 5.0)
Identifier: 18.4.4.2
Parent bin: Protein modification > phosphorylation > CK protein kinase superfamily

Genes assigned to this bin (7):
- LOC110432526 (casein kinase 1-like protein HD16)
- LOC8055724 (casein kinase 1-like protein HD16)
- LOC8081272 (casein kinase 1-like protein HD16)
- LOC110433807 (casein kinase 1-like protein HD16)
- LOC8080525 (casein kinase 1-like protein HD16)
- LOC8069705 (casein kinase 1-like protein HD16)
- LOC110437676 (casein kinase 1-like protein HD16)
